Organism: Gymnodinialimonas ceratoperidinii. Proteins placed by automatic annotation (unreviewed entries).

Sub-pathway: L-valine from pyruvate
Step 2 of 4: ketol-acid reductoisomerase (NADP(+)) (EC 1.1.1.86); ketol-acid reductoisomerase [NAD(P)(+)] (EC 1.1.1.383). Genes: ilvC (KYE46_14545, A0A8F6TUD4)
  (2R)-2,3-dihydroxy-3-methylbutanoate + NADP(+) = (2S)-2-acetolactate + NADPH + H(+) [RHEA:22068]
  (2R,3R)-2,3-dihydroxy-3-methylpentanoate + NADP(+) = (S)-2-ethyl-2-hydroxy-3-oxobutanoate + NADPH + H(+) [RHEA:13493]
Step 3 of 4: dihydroxy-acid dehydratase (EC 4.2.1.9). Genes: ilvD (KYE46_01315, A0A8F6TYA6)
  (2R)-2,3-dihydroxy-3-methylbutanoate = 3-methyl-2-oxobutanoate + H2O [RHEA:24809]
  (2R,3R)-2,3-dihydroxy-3-methylpentanoate = (S)-3-methyl-2-oxopentanoate + H2O [RHEA:27694]

Pathway: L-valine biosynthesis (amino-acid biosynthesis) in Gymnodinialimonas ceratoperidinii.
